A KEGG organism pathway
Organism: Streptococcus anginosus SA1 (Prokaryotes > Bacteria > Bacilli > Streptococcus)
Genes are placed on KEGG's reference pathway by orthology. The organism may not use every step.

Genes
  DK43_07500: peptidylprolyl isomerase [K03767; EC 5.2.1.8]

Name of this pathway: Viral life cycle - HIV-1 - Streptococcus anginosus SA1
KEGG pathway sans03250
Class: Genetic Information Processing > Information processing in viruses
